Organism: Dialister massiliensis Marseille-P5638, genome GCF_900343095.1 (Negativicutes); 5 of 7 orthologous groups of one pathway present.

- NrdD, Anaerobic ribonucleoside-triphosphate reductase (COG1328; EC 1.1.98.6): DHT67_RS08725 (WP_022381998.1, 732 aa)
- Dcd, dCTP deaminase (COG0717; EC 3.5.4.13): DHT67_RS00135 (WP_108849598.1, 173 aa)
- Dut, dUTP pyrophosphatase (dUTPase) (COG0756; EC 3.6.1.23): DHT67_RS02190 (WP_022382710.1, 149 aa)
- ThyA, Thymidylate synthase (COG0207; EC 2.1.1.45): DHT67_RS05550 (WP_108850180.1, 264 aa)
- Tmk, Thymidylate kinase (COG0125; EC 2.7.4.9): DHT67_RS00285 (WP_108849611.1, 223 aa)
Not found in this genome: Dut2 (COG4508), ThyX (COG1351)

Pathway or system: Thymidylate biosynthesis.
